SLC25A5
Organism: Homo sapiens
Evidence: text mining, prediction, high-throughput screens or automatic expansion of pathway diagrams; not curated as such by hand
Identifier: P05141
Protein name: ADP/ATP translocase 2

Text-mined or predicted regulation:
TP53 (Cellular tumor antigen p53) induces transcription of SLC25A5 [ExTRI; PMID 12080472, 24076372, 9671769]
HES1 (Transcription factor HES-1) induces transcription of SLC25A5 [ExTRI; PMID 15467735]
KMT2A (Histone-lysine N-methyltransferase 2A) induces transcription of SLC25A5 [ExTRI; PMID 23629655]
MBD2 (Methyl-CpG-binding domain protein 2) induces transcription of SLC25A5 [ExTRI; PMID 21458529]
MYC (Myc proto-oncogene protein) induces transcription of SLC25A5 [ExTRI; PMID 19806017]
MYOG (Myogenin) induces transcription of SLC25A5 [ExTRI; PMID 9405285]
NFKB1 complex induces transcription of SLC25A5 [ExTRI; PMID 19088195]
NFKB1+NFKB2 complex induces transcription of SLC25A5 [ExTRI; PMID 19088195]
NFKB1+REL complex induces transcription of SLC25A5 [ExTRI; PMID 19088195]
NFKB1+RELA complex induces transcription of SLC25A5 [ExTRI; PMID 19088195]
NFKB1+RELB complex induces transcription of SLC25A5 [ExTRI; PMID 19088195]
NFKB2 complex induces transcription of SLC25A5 [ExTRI; PMID 19088195]
NFKB2+REL complex induces transcription of SLC25A5 [ExTRI; PMID 19088195]
NFKB2+RELA complex induces transcription of SLC25A5 [ExTRI; PMID 19088195]
NFKB2+RELB complex induces transcription of SLC25A5 [ExTRI; PMID 19088195]
NRF1 (Nuclear respiratory factor 1) induces transcription of SLC25A5 [ExTRI; PMID 10634932]
PAX8 (Paired box protein Pax-8) induces transcription of SLC25A5 [ExTRI; PMID 21602887]
POU1F1 (Pituitary-specific positive transcription factor 1) induces transcription of SLC25A5 [ExTRI; PMID 8441408]
REL complex induces transcription of SLC25A5 [ExTRI; PMID 19088195]
RELA complex induces transcription of SLC25A5 [ExTRI; PMID 19088195]
RELA+RELB complex induces transcription of SLC25A5 [ExTRI; PMID 19088195]
RELB complex induces transcription of SLC25A5 [ExTRI; PMID 19088195]
REL+RELA complex induces transcription of SLC25A5 [ExTRI; PMID 19088195]
REL+RELB complex induces transcription of SLC25A5 [ExTRI; PMID 19088195]
SALL3 (Sal-like protein 3) induces transcription of SLC25A5 [ExTRI; PMID 23738017]
STAT3 (Signal transducer and activator of transcription 3) induces transcription of SLC25A5 [ExTRI; PMID 16601104]
TFAM (Transcription factor A, mitochondrial) induces transcription of SLC25A5 [ExTRI; PMID 10449239]
THRB (Thyroid hormone receptor beta) induces transcription of SLC25A5 [ExTRI; PMID 8837332]
ZNF699 (Zinc finger protein 699) induces transcription of SLC25A5 [ExTRI; PMID 23738017]
Transcription factors without a cited paper, each regulates transcription of SLC25A5: CEBPA, CTCF, E2F4, EGR1, ESR1, ETS1, HNF4A, STAT1, TBP, TFAP2C [PAZAR, DoRothEA confidence D]